Tetrahydrofolate interconversion in Prodigiosinella confusarubida

Class: One-carbon metabolism. Proteins placed by automatic annotation (unreviewed entries).

Member: glycine hydroxymethyltransferase (EC 2.1.2.1). Genes: glyA (Ser39006_009010, A0A2I5TI67)
  (6R)-5,10-methylene-5,6,7,8-tetrahydrofolate + glycine + H2O = (6S)-5,6,7,8-tetrahydrofolate + L-serine [RHEA:15481]
Member: methylenetetrahydrofolate reductase (NADH) (EC 1.5.1.54); methylenetetrahydrofolate reductase [NAD(P)H] (EC 1.5.1.20). Genes: metF (Ser39006_003595, A0A2I5T340)
  (6S)-5-methyl-5,6,7,8-tetrahydrofolate + NAD(+) = (6R)-5,10-methylene-5,6,7,8-tetrahydrofolate + NADH + H(+) [RHEA:19821]
Member: methenyltetrahydrofolate cyclohydrolase (EC 3.5.4.9); methylenetetrahydrofolate dehydrogenase (NADP(+)) (EC 1.5.1.5). Genes: folD (Ser39006_009660, A0A2I5T676)
  (6R)-5,10-methenyltetrahydrofolate + H2O = (6R)-10-formyltetrahydrofolate + H(+) [RHEA:23700]
  (6R)-5,10-methylene-5,6,7,8-tetrahydrofolate + NADP(+) = (6R)-5,10-methenyltetrahydrofolate + NADPH [RHEA:22812]
